Llgl2
Organism: Rattus norvegicus (translated from human by orthology)
Identifier: A0A8I5Y153

Regulation collected from pathway and interaction resources:
Prkci (Protein kinase C iota type) activates Llgl2 [HINT, InnateDB, KEGG, SIGNOR, iPTMnet; PMID 14676191, 26496610, 33961781, 35271311, 12725730]
Zeb1 (Zinc finger E-box-binding homeobox 1) represses transcription of Llgl2 [ARACNe-GTEx, ENCODE-proximal, NTNU.Curated, ReMap, DoRothEA confidence C; PMID 18199550]
Binding partners, no direction known: Pard6b [HINT, InnateDB; PMID 14676191, 26496610, 33961781, 12725730]